Photosynthesis > photophosphorylation > ATP synthase complex > membrane CF0 subcomplex > subunit b_
Aquilegia oxysepala, MapMan bin assignment (PLAZA 5.0)

Identifier: 1.1.9.1.3
Parent bin: Photosynthesis > photophosphorylation > ATP synthase complex > membrane CF0 subcomplex

Genes assigned to this bin (1):
- Aqoxy7G03649
